MapMan bin: Protein biosynthesis > translation initiation > eIF2A-eIF5B initiator tRNA carrier complex > component eIF2A
Species: Pisum sativum
Database: MapMan bin assignment (PLAZA 5.0)
Identifier: 17.4.3.1
Parent bin: Protein biosynthesis > translation initiation > eIF2A-eIF5B initiator tRNA carrier complex

Genes assigned to this bin (1):
- Psat7g121400
